MapMan bin: Chromatin organisation > histone chaperone activities > HIRA histone chaperone complex > component HIRA
Species: Phyllostachys edulis
Database: MapMan bin assignment (PLAZA 5.0)
Identifier: 12.2.3.1
Parent bin: Chromatin organisation > histone chaperone activities > HIRA histone chaperone complex

Genes assigned to this bin (2):
- PH02Gene23349
- PH02Gene33222
